Organism: Planococcus citreus. Proteins placed by automatic annotation (unreviewed entries).

Member: thymidylate synthase (EC 2.1.1.45). Genes: thyA (DFR62_0040, A0A497YK06)
  dUMP + (6R)-5,10-methylene-5,6,7,8-tetrahydrofolate = 7,8-dihydrofolate + dTMP [RHEA:12104]

Pathway: dTTP biosynthesis (pyrimidine metabolism) in Planococcus citreus.
